Alginate biosynthesis in Ureibacillus thermosphaericus

Class: Glycan biosynthesis. Proteins placed by automatic annotation (unreviewed entries).

Other members. Genes: HNR36_001456 (A0A840PRF3)
